L-histidine degradation into L-glutamate in Flavobacterium aurantiibacter

Class: Amino-acid degradation. Proteins placed by automatic annotation (unreviewed entries).

Sub-pathway: N-formimidoyl-L-glutamate from L-histidine
Step 1 of 3: histidine ammonia-lyase (EC 4.3.1.3). Genes: hutH (CHX27_02740, A0A256A2Q1)
  L-histidine = trans-urocanate + NH4(+) [RHEA:21232]
Step 2 of 3: urocanate hydratase (EC 4.2.1.49). Genes: CHX27_09190 (A0A255ZQG6)
  4-imidazolone-5-propanoate = trans-urocanate + H2O [RHEA:13101]
Step 3 of 3: imidazolonepropionase (EC 3.5.2.7). Genes: CHX27_09550 (A0A255ZQ39)
  4-imidazolone-5-propanoate + H2O = N-formimidoyl-L-glutamate [RHEA:23660]
